# Photosynthesis > photophosphorylation > photosystem II > PS-II complex > component PsbX

Organism: Lotus japonicus
Source: MapMan bin assignment (PLAZA 5.0)

Genes assigned to this bin (3):
- Lj1g0021647
- Lj6g0013057
- Lj4g0025815

Identifier: 1.1.1.2.12
Parent bin: Photosynthesis > photophosphorylation > photosystem II > PS-II complex
